Organism: Candidatus Nitronauta litoralis, genome GCA_015698285.1 (Other_Bacteria); 1 of 3 orthologous groups of one pathway present.

- ThrC, Threonine synthase (COG0498; EC 4.2.3.1): G3M70_13910 (QPJ62910.1, 412 aa), G3M70_17345 (QPJ63544.1, 453 aa)
Not found in this genome: ThrB (COG0083), SrkA (COG2334)

Pathway or system: Threonine biosynthesis.
